Organism: Chondrus crispus
Source: MapMan bin assignment (Mercator4 X4, Ensembl Plants 39)

Genes assigned to this bin (1):
- CHC_T00003014001 (hypothetical protein)

MapMan bin: RNA processing > RNA modification > thiolation > CTU1-URM1 pathway > sulfur carrier protein (URM1)
Identifier: 16.7.4.1.2
Parent bin: RNA processing > RNA modification > thiolation > CTU1-URM1 pathway
